Protein neddylation in Onychostoma macrolepis

Class: Protein modification. Proteins placed by automatic annotation (unreviewed entries).

Other members. Genes: G5714_022787 (A0A7J6BP62), G5714_022825 (A0A7J6BPM7), G5714_011947 (A0A7J6CM50), G5714_007941 (A0A7J6CUG9)
